Coenzyme F420 biosynthesis in Haloarcula japonica DSM 6131

Class: Cofactor biosynthesis. Proteins placed by automatic annotation (unreviewed entries).

Member: coenzyme F420-0:L-glutamate ligase (EC 6.3.2.31); coenzyme F420-1:gamma-L-glutamate ligase (EC 6.3.2.34). Genes: cofE (C444_02366, M0LL74)
  oxidized coenzyme F420-0 + GTP + L-glutamate = oxidized coenzyme F420-1 + GDP + phosphate + H(+) [RHEA:30555]
  oxidized coenzyme F420-1 + GTP + L-glutamate = oxidized coenzyme F420-2 + GDP + phosphate + H(+) [RHEA:30523]
Member: 2-phospho-L-lactate guanylyltransferase (EC 2.7.7.68). Genes: cofC (C444_15578, M0LA19)
  (2S)-2-phospholactate + GTP + H(+) = (2S)-lactyl-2-diphospho-5'-guanosine + diphosphate [RHEA:63424]
Member: 2-phospho-L-lactate transferase (EC 2.7.8.28). Genes: cofD (C444_14112, M0LDA0)
  (2S)-lactyl-2-diphospho-5'-guanosine + 7,8-didemethyl-8-hydroxy-5-deazariboflavin = oxidized coenzyme F420-0 + GMP + H(+) [RHEA:63444]
Other members. Genes: C444_19582 (M0L5K6)
